EMBL GEMs Corynebacterium massiliense DSM 45435: Transport, Inner Membrane
Organism: Corynebacterium massiliense DSM 45435
93 reactions and 32 genes.
The model file names no subsystems; reactions are grouped by the subsystem or pathway that their identifiers have in BiGG, VMH, KEGG or MetaCyc, so a group may be only a fragment of its pathway.

reaction | equation | compartment | EC | gene rule | PMID
1,2 diacylglycerol transport via flipping (periplasm to cytoplasm, n-C12:0) | 1,2-Diacyl-sn-glycerol (didodecanoyl, n-C12:0) [periplasm] -> 1,2-Diacyl-sn-glycerol (didodecanoyl, n-C12:0) [cytosol] | several | - | - | -
1,2 diacylglycerol transport via flipping (periplasm to cytoplasm, n-C14:0) | 1,2-Diacyl-sn-glycerol (ditetradecanoyl, n-C14:0) [periplasm] -> 1,2-Diacyl-sn-glycerol (ditetradecanoyl, n-C14:0) [cytosol] | several | - | - | -
1,2 diacylglycerol transport via flipping (periplasm to cytoplasm, n-C14:1) | 1,2-Diacyl-sn-glycerol (ditetradec-7-enoyl, n-C14:1) [periplasm] -> 1,2-Diacyl-sn-glycerol (ditetradec-7-enoyl, n-C14:1) [cytosol] | several | - | - | -
1,2 diacylglycerol transport via flipping (periplasm to cytoplasm, n-C16:0) | 1,2-Diacyl-sn-glycerol (dihexadecanoyl, n-C16:0) [periplasm] -> 1,2-Diacyl-sn-glycerol (dihexadecanoyl, n-C16:0) [cytosol] | several | - | - | -
1,2 diacylglycerol transport via flipping (periplasm to cytoplasm, n-C16:1) | 1,2-Diacyl-sn-glycerol (dihexadec-9-enoyl, n-C16:1) [periplasm] -> 1,2-Diacyl-sn-glycerol (dihexadec-9-enoyl, n-C16:1) [cytosol] | several | - | - | -
1,2 diacylglycerol transport via flipping (periplasm to cytoplasm, n-C18:0) | 1,2-Diacyl-sn-glycerol (dioctadecanoyl, n-C18:0) [periplasm] -> 1,2-Diacyl-sn-glycerol (dioctadecanoyl, n-C18:0) [cytosol] | several | - | - | -
1,2 diacylglycerol transport via flipping (periplasm to cytoplasm, n-C18:1) | 1,2-Diacyl-sn-glycerol (dioctadec-11-enoyl, n-C18:1) [periplasm] -> 1,2-Diacyl-sn-glycerol (dioctadec-11-enoyl, n-C18:1) [cytosol] | several | - | - | -
2-Acyl-sn-glycero-3-phosphoethanolamine (n-C12:0) transporter via facilitated diffusion (periplasm) | 2-Acyl-sn-glycero-3-phosphoethanolamine (n-C12:0) [periplasm] -> 2-Acyl-sn-glycero-3-phosphoethanolamine (n-C12:0) [cytosol] | several | - | - | -
2-Acyl-sn-glycero-3-phosphoethanolamine (n-C14:0) transporter via facilitated diffusion (periplasm) | 2-Acyl-sn-glycero-3-phosphoethanolamine (n-C14:0) [periplasm] -> 2-Acyl-sn-glycero-3-phosphoethanolamine (n-C14:0) [cytosol] | several | - | - | -
2-Acyl-sn-glycero-3-phosphoethanolamine (n-C14:1) transporter via facilitated diffusion (periplasm) | 2-Acyl-sn-glycero-3-phosphoethanolamine (n-C14:1) [periplasm] -> 2-Acyl-sn-glycero-3-phosphoethanolamine (n-C14:1) [cytosol] | several | - | - | -
2-Acyl-sn-glycero-3-phosphoethanolamine (n-C16:0) transporter via facilitated diffusion (periplasm) | 2-Acyl-sn-glycero-3-phosphoethanolamine (n-C16:0) [periplasm] -> 2-Acyl-sn-glycero-3-phosphoethanolamine (n-C16:0) [cytosol] | several | - | - | -
2-Acyl-sn-glycero-3-phosphoethanolamine (n-C16:1) transporter via facilitated diffusion (periplasm) | 2-Acyl-sn-glycero-3-phosphoethanolamine (n-C16:1) [periplasm] -> 2-Acyl-sn-glycero-3-phosphoethanolamine (n-C16:1) [cytosol] | several | - | - | -
2-Acyl-sn-glycero-3-phosphoethanolamine (n-C18:0) transporter via facilitated diffusion (periplasm) | 2-Acyl-sn-glycero-3-phosphoethanolamine (n-C18:0) [periplasm] -> 2-Acyl-sn-glycero-3-phosphoethanolamine (n-C18:0) [cytosol] | several | - | - | -
2-Acyl-sn-glycero-3-phosphoethanolamine (n-C18:1) transporter via facilitated diffusion (periplasm) | 2-Acyl-sn-glycero-3-phosphoethanolamine (n-C18:1) [periplasm] -> 2-Acyl-sn-glycero-3-phosphoethanolamine (n-C18:1) [cytosol] | several | - | - | -
2-Acyl-sn-glycero-3-phosphoglycerol (n-C12:0) transporter via facilitated diffusion (periplasm) | 2-Acyl-sn-glycero-3-phosphoglycerol (n-C12:0) [periplasm] -> 2-Acyl-sn-glycero-3-phosphoglycerol (n-C12:0) [cytosol] | several | - | - | -
2-Acyl-sn-glycero-3-phosphoglycerol (n-C16:0) transporter via facilitated diffusion (periplasm) | 2-Acyl-sn-glycero-3-phosphoglycerol (n-C16:0) [periplasm] -> 2-Acyl-sn-glycero-3-phosphoglycerol (n-C16:0) [cytosol] | several | - | - | -
2-Acyl-sn-glycero-3-phosphoglycerol (n-C18:0) transporter via facilitated diffusion (periplasm) | 2-Acyl-sn-glycero-3-phosphoglycerol (n-C18:0) [periplasm] -> 2-Acyl-sn-glycero-3-phosphoglycerol (n-C18:0) [cytosol] | several | - | - | -
4-aminobutyrate transport in via proton symport (periplasm) | 4-Aminobutanoate [periplasm] + H+ [periplasm] -> 4-Aminobutanoate [cytosol] + H+ [cytosol] | several | - | WP_022862542.1 | -
Adenine transport via proton symport (reversible) (periplasm) | Adenine [periplasm] + H+ [periplasm] <-> Adenine [cytosol] + H+ [cytosol] | several | - | WP_022862899.1 | -
D-alanyl-D-alanine (DalaDala) transport via ABC system (periplasm) | ATP [cytosol] + H2O [cytosol] + D-Alanyl-D-alanine [periplasm] -> ADP [cytosol] + D-Alanyl-D-alanine [cytosol] + H+ [cytosol] + Phosphate [cytosol] | several | - | - | -
Arginine/agmatine antiport (periplasm) | Agmatine [cytosol] + L-Arginine [periplasm] <-> L-Arginine [cytosol] + Agmatine [periplasm] | several | - | - | -
Arginine/ornithine antiporter (periplasm) | Ornithine [cytosol] + L-Arginine [periplasm] <-> L-Arginine [cytosol] + Ornithine [periplasm] | several | - | WP_084684414.1 | -
L-asparagine reversible transport via proton symport (periplasm) | L-Asparagine [periplasm] + H+ [periplasm] <-> L-Asparagine [cytosol] + H+ [cytosol] | several | - | WP_084684452.1 | -
Aspartate transport via proton symport (2 H) (periplasm) | L-Aspartate [periplasm] + 2 H+ [periplasm] -> L-Aspartate [cytosol] + 2 H+ [cytosol] | several | - | WP_022863344.1 | -
L-asparate transport via proton symport (3 H) (periplasm) | L-Aspartate [periplasm] + 3 H+ [periplasm] -> L-Aspartate [cytosol] + 3 H+ [cytosol] | several | - | WP_022861991.1 or WP_022863730.1 | -
Choline transport via proton symport (periplasm) | Choline [periplasm] + H+ [periplasm] -> Choline [cytosol] + H+ [cytosol] | several | - | WP_022863178.1 or WP_027018561.1 | -
D-alanine transport in via proton symport (periplasm) | D-Alanine [periplasm] + H+ [periplasm] -> D-Alanine [cytosol] + H+ [cytosol] | several | - | - | -
D-lactate transport via proton symport (periplasm) | H+ [periplasm] + D-Lactate [periplasm] <-> H+ [cytosol] + D-Lactate [cytosol] | several | - | WP_022862488.1 | -
Formaldehyde transport via diffusion (periplasm) | Formaldehyde [periplasm] <-> Formaldehyde [cytosol] | several | - | none (spontaneous) | -
Enterochelin transport2 via ABC system periplasm | ATP [cytosol] + Enterochelin [cytosol] + H2O [cytosol] -> ADP [cytosol] + H+ [cytosol] + Phosphate [cytosol] + Enterochelin [periplasm] | several | - | WP_027018843.1 | -
Fumarate transport via proton symport (2 H) (periplasm) | Fumarate [periplasm] + 2 H+ [periplasm] -> Fumarate [cytosol] + 2 H+ [cytosol] | several | - | WP_022863344.1 | -
Succinate:fumarate antiporter (periplasm) | Succinate [cytosol] + Fumarate [periplasm] <-> Fumarate [cytosol] + Succinate [periplasm] | several | - | WP_022861991.1 or WP_022863730.1 | -
Succinate transport via proton symport (2 H) (periplasm) | 2 H+ [periplasm] + Succinate [periplasm] -> 2 H+ [cytosol] + Succinate [cytosol] | several | - | WP_022863344.1 | -
Citrate transport via succinate antiport (periplasm) | Succinate [cytosol] + Citrate [periplasm] -> Citrate [cytosol] + Succinate [periplasm] | several | - | WP_084684391.1 | -
Succintate transport via proton symport (3 H) (periplasm) | 3 H+ [periplasm] + Succinate [periplasm] -> 3 H+ [cytosol] + Succinate [cytosol] | several | - | WP_022861991.1 or WP_022863730.1 | -
Fumarate transport via proton symport (3 H) (periplasm) | Fumarate [periplasm] + 3 H+ [periplasm] -> Fumarate [cytosol] + 3 H+ [cytosol] | several | - | WP_022861991.1 or WP_022863730.1 | -
D-galactose transport in via proton symport (periplasm) | D-Galactose [periplasm] + H+ [periplasm] -> D-Galactose [cytosol] + H+ [cytosol] | several | - | WP_084684376.1 | -
D-gluconate transport via proton symport, reversible (periplasm) | D-Gluconate [periplasm] + H+ [periplasm] <-> D-Gluconate [cytosol] + H+ [cytosol] | several | - | WP_022862605.1 | -
D-glucose transport in via proton symport (periplasm) | D-Glucose [periplasm] + H+ [periplasm] -> D-Glucose [cytosol] + H+ [cytosol] | several | - | WP_084684376.1 | -
L-glutamate transport via proton symport, reversible (periplasm) | L-Glutamate [periplasm] + H+ [periplasm] <-> L-Glutamate [cytosol] + H+ [cytosol] | several | - | - | -
Na+/glutamate symport (periplasm) | L-Glutamate [periplasm] + Sodium [periplasm] -> L-Glutamate [cytosol] + Sodium [cytosol] | several | - | WP_022863116.1 | -
Glycolate transport via proton symport, reversible (periplasm) | Glycolate [periplasm] + H+ [periplasm] <-> Glycolate [cytosol] + H+ [cytosol] | several | - | WP_022862488.1 | -
Glycerol transport via channel (periplasm) | Glycerol [cytosol] <-> Glycerol [periplasm] | several | - | none (spontaneous) | -
Reduced glutathione via ABC system (periplasm) | ATP [cytosol] + H2O [cytosol] + Reduced glutathione [periplasm] -> ADP [cytosol] + Reduced glutathione [cytosol] + H+ [cytosol] + Phosphate [cytosol] | several | - | WP_022863253.1 and WP_022863564.1 and WP_022863565.1 and WP_033399618.1 | -
H2O transport via diffusion (periplasm) | H2O [periplasm] <-> H2O [cytosol] | several | - | none (spontaneous) | -
Hydrogen transport diffusion (periplasm) | H2 [periplasm] <-> H2 [cytosol] | several | - | none (spontaneous) | -
Hexanoate transport via proton symport, reversible (periplasm) | H+ [periplasm] + Hexanoate (n-C6:0) [periplasm] <-> H+ [cytosol] + Hexanoate (n-C6:0) [cytosol] | several | - | - | -
Na+/myo-inositol symporter (periplasm) | Myo-Inositol [periplasm] + Sodium [periplasm] -> Myo-Inositol [cytosol] + Sodium [cytosol] | several | - | WP_022862620.1 | -
Lactose transport via proton aniport (periplasm) | Lactose [cytosol] + H+ [periplasm] -> H+ [cytosol] + Lactose [periplasm] | several | - | WP_022862658.1 | -
L-lactate reversible transport via proton symport (periplasm) | H+ [periplasm] + L-Lactate [periplasm] <-> H+ [cytosol] + L-Lactate [cytosol] | several | - | WP_022862488.1 | -
Malate transport via proton symport (2 H) (periplasm) | 2 H+ [periplasm] + L-Malate [periplasm] -> 2 H+ [cytosol] + L-Malate [cytosol] | several | - | WP_022863344.1 | -
Malate transport via proton symport (3 H) (periplasm) | 3 H+ [periplasm] + L-Malate [periplasm] -> 3 H+ [cytosol] + L-Malate [cytosol] | several | - | WP_022861991.1 or WP_022863730.1 | -
Melibiose transport in via antiport (periplasm) | Melibiose [cytosol] + H+ [periplasm] -> H+ [cytosol] + Melibiose [periplasm] | several | - | WP_022862658.1 | -
Manganese (Mn+2) transport in via proton symport (periplasm) | H+ [periplasm] + Mn2+ [periplasm] -> H+ [cytosol] + Mn2+ [cytosol] | several | - | WP_022863783.1 | -
Phosphatidate transport via ABC system (n-C12:0, periplasm) | ATP [cytosol] + H2O [cytosol] + 1,2-didodecanoyl-sn-glycerol 3-phosphate [cytosol] -> ADP [cytosol] + H+ [cytosol] + Phosphate [cytosol] + 1,2-didodecanoyl-sn-glycerol 3-phosphate [periplasm] | several | - | WP_022863055.1 | -
Phosphatidate transport via ABC system (n-C14:0, periplasm) | ATP [cytosol] + H2O [cytosol] + 1,2-ditetradecanoyl-sn-glycerol 3-phosphate [cytosol] -> ADP [cytosol] + H+ [cytosol] + Phosphate [cytosol] + 1,2-ditetradecanoyl-sn-glycerol 3-phosphate [periplasm] | several | - | WP_022863055.1 | -
Phosphatidate transport via ABC system (n-C16:0, periplasm) | ATP [cytosol] + H2O [cytosol] + 1,2-dihexadecanoyl-sn-glycerol 3-phosphate [cytosol] -> ADP [cytosol] + H+ [cytosol] + Phosphate [cytosol] + 1,2-dihexadecanoyl-sn-glycerol 3-phosphate [periplasm] | several | - | WP_022863055.1 | -
Phosphatidate transport via ABC system (n-C16:1, periplasm) | ATP [cytosol] + H2O [cytosol] + 1,2-dihexadec-9-enoyl-sn-glycerol 3-phosphate [cytosol] -> ADP [cytosol] + H+ [cytosol] + Phosphate [cytosol] + 1,2-dihexadec-9-enoyl-sn-glycerol 3-phosphate [periplasm] | several | - | WP_022863055.1 | -
Phosphatidate transport via ABC system (n-C18:1, periplasm) | ATP [cytosol] + H2O [cytosol] + 1,2-dioctadec-11-enoyl-sn-glycerol 3-phosphate [cytosol] -> ADP [cytosol] + H+ [cytosol] + Phosphate [cytosol] + 1,2-dioctadec-11-enoyl-sn-glycerol 3-phosphate [periplasm] | several | - | WP_022863055.1 | -
Phosphatidylethanolamine transport via ABC system (n-C12:0, periplasm) | ATP [cytosol] + H2O [cytosol] + Phosphatidylethanolamine (didodecanoyl, n-C12:0) [cytosol] -> ADP [cytosol] + H+ [cytosol] + Phosphate [cytosol] + Phosphatidylethanolamine (didodecanoyl, n-C12:0) [periplasm] | several | - | WP_022863055.1 or WP_022863260.1 | -
Phosphatidylethanolamine transport via ABC system (n-C14:0, periplasm) | ATP [cytosol] + H2O [cytosol] + Phosphatidylethanolamine (ditetradecanoyl, n-C14:0) [cytosol] -> ADP [cytosol] + H+ [cytosol] + Phosphate [cytosol] + Phosphatidylethanolamine (ditetradecanoyl, n-C14:0) [periplasm] | several | - | WP_022863055.1 | -
Phosphatidylethanolamine transport via ABC system (n-C14:1, periplasm) | ATP [cytosol] + H2O [cytosol] + Phosphatidylethanolamine (ditetradec-7-enoyl, n-C14:1) [cytosol] -> ADP [cytosol] + H+ [cytosol] + Phosphate [cytosol] + Phosphatidylethanolamine (ditetradec-7-enoyl, n-C14:1) [periplasm] | several | - | WP_022863055.1 | -
Phosphatidylethanolamine transport via ABC system (n-C16:0, periplasm) | ATP [cytosol] + H2O [cytosol] + Phosphatidylethanolamine (dihexadecanoyl, n-C16:0) [cytosol] -> ADP [cytosol] + H+ [cytosol] + Phosphate [cytosol] + Phosphatidylethanolamine (dihexadecanoyl, n-C16:0) [periplasm] | several | - | WP_022863055.1 or WP_022863260.1 | -
Phosphatidylethanolamine transport via ABC system (n-C16:1, periplasm) | ATP [cytosol] + H2O [cytosol] + Phosphatidylethanolamine (dihexadec-9enoyl, n-C16:1) [cytosol] -> ADP [cytosol] + H+ [cytosol] + Phosphate [cytosol] + Phosphatidylethanolamine (dihexadec-9enoyl, n-C16:1) [periplasm] | several | - | WP_022863055.1 or WP_022863260.1 | -
Phosphatidylethanolamine transport via ABC system (n-C18:0, periplasm) | ATP [cytosol] + H2O [cytosol] + Phosphatidylethanolamine (dioctadecanoyl, n-C18:0) [cytosol] -> ADP [cytosol] + H+ [cytosol] + Phosphate [cytosol] + Phosphatidylethanolamine (dioctadecanoyl, n-C18:0) [periplasm] | several | - | WP_022863055.1 or WP_022863260.1 | -
Phosphatidylethanolamine transport via ABC system (n-C18:1, periplasm) | ATP [cytosol] + H2O [cytosol] + Phosphatidylethanolamine (dioctadec-11-enoyl, n-C18:1) [cytosol] -> ADP [cytosol] + H+ [cytosol] + Phosphate [cytosol] + Phosphatidylethanolamine (dioctadec-11-enoyl, n-C18:1) [periplasm] | several | - | WP_022863055.1 or WP_022863260.1 | -
Phosphatidylglycerol transport via ABC system (n-C12:0, periplasm) | ATP [cytosol] + H2O [cytosol] + Phosphatidylglycerol (didodecanoyl, n-C12:0) [cytosol] -> ADP [cytosol] + H+ [cytosol] + Phosphate [cytosol] + Phosphatidylglycerol (didodecanoyl, n-C12:0) [periplasm] | several | - | WP_022863055.1 | -
Phosphatidylglycerol transport via ABC system (n-C14:0, periplasm) | ATP [cytosol] + H2O [cytosol] + Phosphatidylglycerol (ditetradecanoyl, n-C14:0) [cytosol] -> ADP [cytosol] + H+ [cytosol] + Phosphate [cytosol] + Phosphatidylglycerol (ditetradecanoyl, n-C14:0) [periplasm] | several | - | WP_022863055.1 | -
Phosphatidylglycerol transport via ABC system (n-C14:1, periplasm) | ATP [cytosol] + H2O [cytosol] + Phosphatidylglycerol (ditetradec-7-enoyl, n-C14:1) [cytosol] -> ADP [cytosol] + H+ [cytosol] + Phosphate [cytosol] + Phosphatidylglycerol (ditetradec-7-enoyl, n-C14:1) [periplasm] | several | - | WP_022863055.1 | -
Phosphatidylglycerol transport via ABC system (n-C16:0, periplasm) | ATP [cytosol] + H2O [cytosol] + Phosphatidylglycerol (dihexadecanoyl, n-C16:0) [cytosol] -> ADP [cytosol] + H+ [cytosol] + Phosphate [cytosol] + Phosphatidylglycerol (dihexadecanoyl, n-C16:0) [periplasm] | several | - | WP_022863055.1 | -
Phosphatidylglycerol transport via ABC system (n-C16:1, periplasm) | ATP [cytosol] + H2O [cytosol] + Phosphatidylglycerol (dihexadec-9-enoyl, n-C16:1) [cytosol] -> ADP [cytosol] + H+ [cytosol] + Phosphate [cytosol] + Phosphatidylglycerol (dihexadec-9-enoyl, n-C16:1) [periplasm] | several | - | WP_022863055.1 | -
Phosphatidylglycerol transport via ABC system (n-C18:0, periplasm) | ATP [cytosol] + H2O [cytosol] + Phosphatidylglycerol (dioctadecanoyl, n-C18:0) [cytosol] -> ADP [cytosol] + H+ [cytosol] + Phosphate [cytosol] + Phosphatidylglycerol (dioctadecanoyl, n-C18:0) [periplasm] | several | - | WP_022863055.1 | -
Phosphatidylglycerol transport via ABC system (n-C18:1, periplasm) | ATP [cytosol] + H2O [cytosol] + Phosphatidylglycerol (dioctadec-11-enoyl, n-C18:1) [cytosol] -> ADP [cytosol] + H+ [cytosol] + Phosphate [cytosol] + Phosphatidylglycerol (dioctadec-11-enoyl, n-C18:1) [periplasm] | several | - | WP_022863055.1 | -
Phosphatidylglycerophosphate transport via ABC system (n-C14:0, periplasm) | ATP [cytosol] + H2O [cytosol] + Phosphatidylglycerophosphate (ditetradecanoyl, n-C14:0) [cytosol] -> ADP [cytosol] + H+ [cytosol] + Phosphate [cytosol] + Phosphatidylglycerophosphate (ditetradecanoyl, n-C14:0) [periplasm] | several | - | WP_022863055.1 | -
Phosphatidylglycerophosphate transport via ABC system (n-C16:0, periplasm) | ATP [cytosol] + H2O [cytosol] + Phosphatidylglycerophosphate (dihexadecanoyl, n-C16:0) [cytosol] -> ADP [cytosol] + H+ [cytosol] + Phosphate [cytosol] + Phosphatidylglycerophosphate (dihexadecanoyl, n-C16:0) [periplasm] | several | - | WP_022863055.1 or WP_022863260.1 | -
Phosphatidylglycerophosphate transport via ABC system (n-C18:0, periplasm) | ATP [cytosol] + H2O [cytosol] + Phosphatidylglycerophosphate (dioctadecanoyl, n-C18:0) [cytosol] -> ADP [cytosol] + H+ [cytosol] + Phosphate [cytosol] + Phosphatidylglycerophosphate (dioctadecanoyl, n-C18:0) [periplasm] | several | - | WP_022863055.1 or WP_022863260.1 | -
Protoheme transport via ABC system (periplasm) | ATP [cytosol] + H2O [cytosol] + Protoheme [cytosol] -> ADP [cytosol] + H+ [cytosol] + Phosphate [cytosol] + Protoheme [periplasm] | several | 3.6.3.41 | - | -
Na+/Propionate symporter (periplasm) | Sodium [periplasm] + Propionate (n-C3:0) [periplasm] -> Sodium [cytosol] + Propionate (n-C3:0) [cytosol] | several | - | WP_022862506.1 | -
L-proline reversible transport via proton symport (periplasm) | H+ [periplasm] + L-Proline [periplasm] <-> H+ [cytosol] + L-Proline [cytosol] | several | - | WP_022862512.1 | -
Na+/Proline-L symporter (periplasm) | Sodium [periplasm] + L-Proline [periplasm] -> Sodium [cytosol] + L-Proline [cytosol] | several | - | WP_022862506.1 | -
Putrescine transport via ABC system (periplasm) | ATP [cytosol] + H2O [cytosol] + Putrescine [periplasm] -> ADP [cytosol] + H+ [cytosol] + Phosphate [cytosol] + Putrescine [cytosol] | several | 3.6.3.31 | WP_084684434.1 | -
Salmochelin S4 transport via ABC system periplasm | ATP [cytosol] + H2O [cytosol] + Salmochelin-S4 [cytosol] -> ADP [cytosol] + H+ [cytosol] + Phosphate [cytosol] + Salmochelin-S4 [periplasm] | several | - | WP_027018843.1 | -
L-serine reversible transport via proton symport (periplasm) | H+ [periplasm] + L-Serine [periplasm] <-> H+ [cytosol] + L-Serine [cytosol] | several | - | WP_022862134.1 or WP_027018568.1 | -
Shikimate transport in via proton symport (periplasm) | H+ [periplasm] + Shikimate [periplasm] -> H+ [cytosol] + Shikimate [cytosol] | several | - | WP_027018738.1 | -
D Tartrate facilitated transport periplasm | D-tartrate [periplasm] <-> D-tartrate [cytosol] | several | - | - | -
D-tartrate transport via proton symport (3 H) (periplasm) | 3 H+ [periplasm] + D-tartrate [periplasm] -> 3 H+ [cytosol] + D-tartrate [cytosol] | several | - | WP_022863730.1 | -
L-threonine efflux transport via proton antiport (periplasm) | L-Threonine [cytosol] + H+ [periplasm] -> H+ [cytosol] + L-Threonine [periplasm] | several | - | WP_022863180.1 | -
Uracil transport in via proton symport (periplasm) | H+ [periplasm] + Uracil [periplasm] -> H+ [cytosol] + Uracil [cytosol] | several | - | WP_027018477.1 | -
Uridine transport in via proton symport (periplasm) | H+ [periplasm] + Uridine [periplasm] <-> H+ [cytosol] + Uridine [cytosol] | several | - | - | -
L-arabinose transport via proton symport (periplasm) | L-Arabinose [periplasm] + H+ [periplasm] <-> L-Arabinose [cytosol] + H+ [cytosol] | several | - | - | -
L-arabinose transport via proton antiport (periplasm) | L-Arabinose [cytosol] + H+ [periplasm] -> H+ [cytosol] + L-Arabinose [periplasm] | several | - | WP_022862658.1 | -
D-arabinose transport via proton symport (periplasm) | H+ [periplasm] + D Arabinose [periplasm] -> H+ [cytosol] + D Arabinose [cytosol] | several | - | - | -
D-arabinose transport via proton antiport (periplasm) | H+ [periplasm] + D Arabinose [cytosol] -> H+ [cytosol] + D Arabinose [periplasm] | several | - | WP_022862658.1 | -

Genes: WP_022862542.1, WP_022862899.1, WP_022862658.1, WP_084684414.1, WP_084684452.1, WP_022863344.1, WP_022861991.1, WP_022863730.1, WP_022863178.1, WP_027018561.1, WP_084684391.1, WP_022862488.1, WP_027018843.1, WP_084684376.1, WP_022862605.1, WP_022863116.1, WP_022863253.1, WP_022863564.1, WP_022863565.1, WP_033399618.1, WP_022862620.1, WP_022863783.1, WP_022863055.1, WP_022863260.1, WP_022862506.1, WP_022862512.1, WP_084684434.1, WP_022862134.1, WP_027018568.1, WP_027018738.1, WP_022863180.1, WP_027018477.1